Pathway: Carbon fixation pathways in prokaryotes - Anabaena cylindrica
KEGG pathway acy00720
Organism: Anabaena cylindrica (Prokaryotes > Bacteria > Cyanobacteriota > Anabaena)
Genes are placed on KEGG's reference pathway by orthology. The organism may not use every step.
Class: Metabolism > Energy metabolism

Reactions
- Acetyl-CoA => Pyruvate. 2 Reduced ferredoxin + Acetyl-CoA + CO2 + 2 H+ <=> 2 Oxidized ferredoxin + Pyruvate + CoA (R01196, EC 1.2.7.1). Catalysed by pyruvate-ferredoxin/flavodoxin oxidoreductase: Anacy_0789.
- Acetyl-CoA => Pyruvate. Pyruvate + CoA + Oxidized flavodoxin <=> Acetyl-CoA + CO2 + Reduced flavodoxin (R10866, EC 1.2.8.1). Catalysed by pyruvate-ferredoxin/flavodoxin oxidoreductase: Anacy_0789.
- Pyruvate => Phosphoenolpyruvate. ATP + Pyruvate + H2O <=> AMP + Phosphoenolpyruvate + Orthophosphate (R00199, EC 2.7.9.2). Catalysed by pyruvate, water dikinase: Anacy_2903, Anacy_4206, Anacy_4458.
- Phosphoenolpyruvate => Oxaloacetate. Orthophosphate + Oxaloacetate <=> H2O + Phosphoenolpyruvate + CO2 (R00345, EC 4.1.1.31). Catalysed by phosphoenolpyruvate carboxylase: Anacy_0961.

Other genes on the map
- Anacy_2665: succinate dehydrogenase subunit
- Anacy_0406: succinate dehydrogenase subunit
- Anacy_4169: succinate dehydrogenase subunit
